IMP biosynthesis via de novo pathway in Illadopsis cleaveri

Class: Purine metabolism. Proteins placed by automatic annotation (unreviewed entries).

Sub-pathway: 5-amino-1-(5-phospho-D-ribosyl)imidazole from N(2)-formyl-N(1)-(5-phospho-D-ribosyl)glycinamide
Step 2 of 2: phosphoribosylformylglycinamidine cyclo-ligase (EC 6.3.3.1); phosphoribosylamine--glycine ligase (EC 6.3.4.13); phosphoribosylglycinamide formyltransferase 1 (EC 2.1.2.2). Genes: Gart (ILLCLE_R11117, A0A7L1CHY1)
  2-formamido-N(1)-(5-O-phospho-beta-D-ribosyl)acetamidine + ATP = 5-amino-1-(5-phospho-beta-D-ribosyl)imidazole + ADP + phosphate + H(+) [RHEA:23032]
  5-phospho-beta-D-ribosylamine + glycine + ATP = N(1)-(5-phospho-beta-D-ribosyl)glycinamide + ADP + phosphate + H(+) [RHEA:17453]
  N(1)-(5-phospho-beta-D-ribosyl)glycinamide + (6R)-10-formyltetrahydrofolate = N(2)-formyl-N(1)-(5-phospho-beta-D-ribosyl)glycinamide + (6S)-5,6,7,8-tetrahydrofolate + H(+) [RHEA:15053]

Sub-pathway: 5-amino-1-(5-phospho-D-ribosyl)imidazole-4-carboxamide from 5-amino-1-(5-phospho-D-ribosyl)imidazole-4-carboxylate
Step 2 of 2: adenylosuccinate lyase (EC 4.3.2.2). Genes: Adsl (ILLCLE_R05391, A0A7L1BME2)
  N(6)-(1,2-dicarboxyethyl)-AMP = fumarate + AMP [RHEA:16853]
  (2S)-2-[5-amino-1-(5-phospho-beta-D-ribosyl)imidazole-4-carboxamido]succinate = 5-amino-1-(5-phospho-beta-D-ribosyl)imidazole-4-carboxamide + fumarate [RHEA:23920]

Sub-pathway: IMP from 5-formamido-1-(5-phospho-D-ribosyl)imidazole-4-carboxamide
Step 1 of 1: IMP cyclohydrolase (EC 3.5.4.10); phosphoribosylaminoimidazolecarboxamide formyltransferase (EC 2.1.2.3). Genes: Atic (ILLCLE_R00353, A0A7L1CFC2)
  IMP + H2O = 5-formamido-1-(5-phospho-D-ribosyl)imidazole-4-carboxamide [RHEA:18445]
  (6R)-10-formyltetrahydrofolate + 5-amino-1-(5-phospho-beta-D-ribosyl)imidazole-4-carboxamide = 5-formamido-1-(5-phospho-D-ribosyl)imidazole-4-carboxamide + (6S)-5,6,7,8-tetrahydrofolate [RHEA:22192]
  10-formyldihydrofolate + 5-amino-1-(5-phospho-beta-D-ribosyl)imidazole-4-carboxamide = 5-formamido-1-(5-phospho-D-ribosyl)imidazole-4-carboxamide + 7,8-dihydrofolate [RHEA:59144]

Not placed at a step:
Other members. Genes: Airc (ILLCLE_R11931, A0A7L1CFG3)
